IMP biosynthesis via de novo pathway in Hazenella coriacea

Class: Purine metabolism. Proteins placed by automatic annotation (unreviewed entries).

Sub-pathway: IMP from 5-formamido-1-(5-phospho-D-ribosyl)imidazole-4-carboxamide
Step 1 of 1: IMP cyclohydrolase (EC 3.5.4.10); phosphoribosylaminoimidazolecarboxamide formyltransferase (EC 2.1.2.3). Genes: purH (EDD58_11014, A0A4R3L226)
  IMP + H2O = 5-formamido-1-(5-phospho-D-ribosyl)imidazole-4-carboxamide [RHEA:18445]
  (6R)-10-formyltetrahydrofolate + 5-amino-1-(5-phospho-beta-D-ribosyl)imidazole-4-carboxamide = 5-formamido-1-(5-phospho-D-ribosyl)imidazole-4-carboxamide + (6S)-5,6,7,8-tetrahydrofolate [RHEA:22192]

Sub-pathway: N(1)-(5-phospho-D-ribosyl)glycinamide from 5-phospho-alpha-D-ribose 1-diphosphate
Step 1 of 2: amidophosphoribosyltransferase (EC 2.4.2.14). Genes: purF (EDD58_11011, A0A4R3L1E4)
  5-phospho-beta-D-ribosylamine + L-glutamate + diphosphate = 5-phospho-alpha-D-ribose 1-diphosphate + L-glutamine + H2O [RHEA:14905]
Step 2 of 2: phosphoribosylamine--glycine ligase (EC 6.3.4.13). Genes: purD (EDD58_11016, A0A4V2UUS1)
  5-phospho-beta-D-ribosylamine + glycine + ATP = N(1)-(5-phospho-beta-D-ribosyl)glycinamide + ADP + phosphate + H(+) [RHEA:17453]

Sub-pathway: N(2)-formyl-N(1)-(5-phospho-D-ribosyl)glycinamide from N(1)-(5-phospho-D-ribosyl)glycinamide (10-formyl THF route)
Step 1 of 1: phosphoribosylglycinamide formyltransferase 1 (EC 2.1.2.2). Genes: purN (EDD58_11013, A0A4R3L472)
  N(1)-(5-phospho-beta-D-ribosyl)glycinamide + (6R)-10-formyltetrahydrofolate = N(2)-formyl-N(1)-(5-phospho-beta-D-ribosyl)glycinamide + (6S)-5,6,7,8-tetrahydrofolate + H(+) [RHEA:15053]

Sub-pathway: 5-amino-1-(5-phospho-D-ribosyl)imidazole from N(2)-formyl-N(1)-(5-phospho-D-ribosyl)glycinamide
Step 1 of 2: phosphoribosylformylglycinamidine synthase (EC 6.3.5.3). Genes: purL (EDD58_11010, A0A4R3L0E0), purS (EDD58_1108, A0A4R3L0R2)
  N(2)-formyl-N(1)-(5-phospho-beta-D-ribosyl)glycinamide + L-glutamine + ATP + H2O = 2-formamido-N(1)-(5-O-phospho-beta-D-ribosyl)acetamidine + L-glutamate + ADP + phosphate + H(+) [RHEA:17129]
Step 1 of 2: phosphoribosylformylglycinamidine synthase (EC 6.3.5.3); glutaminase (EC 3.5.1.2). Genes: purQ (EDD58_1109, A0A4R3L2W1)
  N(2)-formyl-N(1)-(5-phospho-beta-D-ribosyl)glycinamide + L-glutamine + ATP + H2O = 2-formamido-N(1)-(5-O-phospho-beta-D-ribosyl)acetamidine + L-glutamate + ADP + phosphate + H(+) [RHEA:17129]
  L-glutamine + H2O = L-glutamate + NH4(+) [RHEA:15889]
Step 2 of 2: phosphoribosylformylglycinamidine cyclo-ligase (EC 6.3.3.1). Genes: purM (EDD58_11012, A0A4R3L0C2)
  2-formamido-N(1)-(5-O-phospho-beta-D-ribosyl)acetamidine + ATP = 5-amino-1-(5-phospho-beta-D-ribosyl)imidazole + ADP + phosphate + H(+) [RHEA:23032]

Sub-pathway: 5-amino-1-(5-phospho-D-ribosyl)imidazole-4-carboxylate from 5-amino-1-(5-phospho-D-ribosyl)imidazole (N5-CAIR route)
Step 1 of 2: 5-(carboxyamino)imidazole ribonucleotide synthase (EC 6.3.4.18). Genes: purK (EDD58_1105, A0A4R3L5X2)
  5-amino-1-(5-phospho-beta-D-ribosyl)imidazole + hydrogencarbonate + ATP = 5-carboxyamino-1-(5-phospho-D-ribosyl)imidazole + ADP + phosphate + 2 H(+) [RHEA:19317]
Step 2 of 2: 5-(carboxyamino)imidazole ribonucleotide mutase (EC 5.4.99.18). Genes: purE (EDD58_1104, A0A4R3L216)
  5-carboxyamino-1-(5-phospho-D-ribosyl)imidazole + H(+) = 5-amino-1-(5-phospho-D-ribosyl)imidazole-4-carboxylate [RHEA:13193]

Sub-pathway: 5-amino-1-(5-phospho-D-ribosyl)imidazole-4-carboxamide from 5-amino-1-(5-phospho-D-ribosyl)imidazole-4-carboxylate
Step 1 of 2: phosphoribosylaminoimidazolesuccinocarboxamide synthase (EC 6.3.2.6). Genes: purC (EDD58_1107, A0A4R3L270)
  5-amino-1-(5-phospho-D-ribosyl)imidazole-4-carboxylate + L-aspartate + ATP = (2S)-2-[5-amino-1-(5-phospho-beta-D-ribosyl)imidazole-4-carboxamido]succinate + ADP + phosphate + 2 H(+) [RHEA:22628]
Step 2 of 2: adenylosuccinate lyase (EC 4.3.2.2). Genes: EDD58_1106 (A0A4V2UUS0)
  (2S)-2-[5-amino-1-(5-phospho-beta-D-ribosyl)imidazole-4-carboxamido]succinate = 5-amino-1-(5-phospho-beta-D-ribosyl)imidazole-4-carboxamide + fumarate [RHEA:23920]
  N(6)-(1,2-dicarboxyethyl)-AMP = fumarate + AMP [RHEA:16853]
